Organism: Alkalicoccobacillus gibsonii FJAT-10019, genome GCA_001719185.1 (Bacilli); 11 of 16 orthologous groups of one pathway present.

- RsmA, 16S rRNA A1518 and A1519 N6-dimethyltransferase RsmA/KsgA/DIM1 (COG0030; EC 2.1.1.182): BGM20_07535 (AOL30490.1, 213 aa), BGM20_15060 (AOL31862.1, 292 aa)
- RsmB, 16S rRNA C967 or C1407 C5-methylase, RsmB/RsmF family (COG0144; EC 2.1.1.176): BGM20_02260 (AOL29518.1, 447 aa)
- RsmC, 16S rRNA G1207 or 23S rRNA G1835 methylase RsmC/RlmG (COG2813; EC 2.1.1.172;EC 2.1.1.174): BGM20_15480 (AOL31926.1, 201 aa)
- RsmD, 16S rRNA G966 N2-methylase RsmD (COG0742; EC 2.1.1.171): BGM20_01875 (AOL29444.1, 184 aa)
- RsmE, 16S rRNA U1498 N3-methylase RsmE (COG1385; EC 2.1.1.193): BGM20_06495 (AOL30297.1, 256 aa)
- RsmG, 16S rRNA G527 N7-methylase RsmG (COG0357; EC 2.1.1.170): BGM20_14760 (AOL31814.1, 239 aa)
- RmsH, 16S rRNA C1402 N4-methylase RsmH (COG0275; EC 2.1.1.199): BGM20_01945 (AOL29457.1, 311 aa), BGM20_09200 (AOL30802.1, 194 aa)
- RsmI, 16S rRNA C1402 (ribose-2'-O) methylase RsmI (COG0313; EC 2.1.1.198): BGM20_15030 (AOL31856.1, 292 aa)
- RimM, 16S rRNA maturation factor RimM (COG0806): BGM20_02400 (AOL29546.1, 174 aa)
- RsuA, 16S rRNA U516 or 23S rRNA U2605 pseudouridylate synthase RsuA (COG1187; EC 5.4.99.19): BGM20_05305 (AOL30075.1, 244 aa), BGM20_08975 (AOL30758.1, 239 aa)
- YbeY, 16S rRNA maturation RNase YbeY (COG0319): BGM20_06430 (AOL30284.1, 157 aa)
Not found in this genome: IMP4 (COG2136), Nop10 (COG2260), Tsr3 (COG2042), GAR1 (COG3277), RlmE (COG0293)

Pathway or system: 16S rRNA modification.
